A KEGG organism pathway
Organism: Athalassotoga saccharophila (Prokaryotes > Bacteria > Thermotogota > Athalassotoga)
Derived from the reference map by orthology, which does not show that the pathway is active here.

Reactions
  1D-myo-Inositol 3-phosphate => myo-Inositol. 1D-myo-Inositol 3-phosphate + H2O <=> myo-Inositol + Orthophosphate (R01187, EC 3.1.3.25). Catalysed by myo-inositol-1(or 4)-monophosphatase: ATHSA_0402, ATHSA_0873.
  Inositol 1-phosphate => myo-Inositol. Inositol 1-phosphate + H2O <=> myo-Inositol + Orthophosphate (R01185, EC 3.1.3.25). Catalysed by myo-inositol-1(or 4)-monophosphatase: ATHSA_0402, ATHSA_0873.
  Glycerone phosphate => D-Glyceraldehyde 3-phosphate. D-Glyceraldehyde 3-phosphate <=> Glycerone phosphate (R01015, EC 5.3.1.1). Catalysed by triosephosphate isomerase (TIM): ATHSA_0801.
  myo-Inositol 4-phosphate => myo-Inositol. myo-Inositol 4-phosphate + H2O <=> myo-Inositol + Orthophosphate (R01186, EC 3.1.3.25). Catalysed by myo-inositol-1(or 4)-monophosphatase: ATHSA_0402, ATHSA_0873.

The pathway described above: Inositol phosphate metabolism - Athalassotoga saccharophila
KEGG pathway asac00562
Class: Metabolism > Carbohydrate metabolism
